L-phenylalanine biosynthesis in Carboxydocella thermautotrophica

Class: Amino-acid biosynthesis. Proteins placed by automatic annotation (unreviewed entries).

Sub-pathway: phenylpyruvate from prephenate
Step 1 of 1: prephenate dehydratase (EC 4.2.1.51). Genes: CFE_1256 (A0A2R4N003)
  prephenate + H(+) = 3-phenylpyruvate + CO2 + H2O [RHEA:21648]
